Organism: Aquilegia oxysepala
Source: MapMan bin assignment (PLAZA 5.0)

NST-TPT group (38):
Aqoxy6G00204, Aqoxy4G02385, Aqoxy7G03653, Aqoxy7G02191, Aqoxy3G03325, Aqoxy6G01527, Aqoxy2G01309, Aqoxy2G00409, Aqoxy5G00916, Aqoxy1G03654, Aqoxy7G00565, Aqoxy5G02206, Aqoxy6G00410, Aqoxy7G03713, Aqoxy7G03190, Aqoxy7G00464, Aqoxy4G02637, Aqoxy3G02891, Aqoxy4G03010, Aqoxy3G01084, Aqoxy1G00298, Aqoxy1G02850, Aqoxy5G00334, Aqoxy1G01619, Aqoxy5G04128,
Aqoxy3G04159, Aqoxy5G01893, Aqoxy1G02282, Aqoxy7G02247, Aqoxy7G01964, Aqoxy6G00367, Aqoxy1G00742, Aqoxy3G04354, Aqoxy1G01221, Aqoxy4G03037, Aqoxy6G01547, Aqoxy3G03612, Aqoxy2G04114

Nucleobase cation transporter (10):
Aqoxy7G03574, Aqoxy1G03330, Aqoxy3G00500, Aqoxy3G03636, Aqoxy4G01191, Aqoxy2G04192, Aqoxy5G02539, Aqoxy6G00332, Aqoxy5G03485, Aqoxy1G02307

Glutathione transporter (2):
Aqoxy2G00393, Aqoxy6G00823

Transporter (8):
Aqoxy271s005, Aqoxy271s006, Aqoxy2G00324, Aqoxy2G04006, Aqoxy5G02605, Aqoxy5G03000, Aqoxy6G00121, Aqoxy7G04033

Transporter (40):
Aqoxy7G00771, Aqoxy3G00944, Aqoxy7G02830, Aqoxy7G02823, Aqoxy3G02730, Aqoxy3G00945, Aqoxy2G00102, Aqoxy3G02196, Aqoxy3G02729, Aqoxy7G02818, Aqoxy7G02817, Aqoxy7G02824, Aqoxy2G01495, Aqoxy6G00373, Aqoxy7G01117, Aqoxy5G02740, Aqoxy5G01517, Aqoxy4G00645, Aqoxy3G02569, Aqoxy7G00773, Aqoxy3G00947, Aqoxy7G02814, Aqoxy7G02829, Aqoxy6G00374, Aqoxy6G02873,
Aqoxy5G02087, Aqoxy5G00255, Aqoxy1G00061, Aqoxy3G00940, Aqoxy7G02821, Aqoxy3G00943, Aqoxy7G02819, Aqoxy7G02490, Aqoxy6G00183, Aqoxy7G00900, Aqoxy3G04351, Aqoxy6G02438, Aqoxy6G02746, Aqoxy3G00174, Aqoxy5G04370

Organic cation transporter (16):
Aqoxy6G00678, Aqoxy6G00473, Aqoxy6G00681, Aqoxy3G00442, Aqoxy6G00393, Aqoxy6G00682, Aqoxy6G00679, Aqoxy1G00643, Aqoxy3G00441, Aqoxy6G00477, Aqoxy3G00389, Aqoxy6G00394, Aqoxy6G00474, Aqoxy6G00476, Aqoxy6G00680, Aqoxy3G02545

Transporter (7):
Aqoxy4G02815, Aqoxy4G02814, Aqoxy7G03610, Aqoxy2G04118, Aqoxy7G03305, Aqoxy2G03888, Aqoxy4G02816

MapMan bin: Solute transport > carrier-mediated transport > DMT superfamily
Identifier: 24.2.1
Parent bin: Solute transport > carrier-mediated transport
Child terms with annotated genes: Solute transport > carrier-mediated transport > DMT superfamily > NST-TPT group (38); Solute transport > carrier-mediated transport > DMT superfamily > nucleobase cation transporter (UPS) (10); Solute transport > carrier-mediated transport > DMT superfamily > glutathione transporter (CLT) (2); Solute transport > carrier-mediated transport > DMT superfamily > solute transporter (NIPA) (8); Solute transport > carrier-mediated transport > DMT superfamily > solute transporter (UmamiT) (40); Solute transport > carrier-mediated transport > DMT superfamily > organic cation transporter (PUP) (16); Solute transport > carrier-mediated transport > DMT superfamily > solute transporter (TPPT) (7)
